A KEGG organism pathway
Organism: Listeria marthii (Prokaryotes > Bacteria > Bacilli > Listeria)
Derived from the reference map by orthology, which does not show that the pathway is active here.

[Reaction sequence 1]
(1) 5-Phospho-alpha-D-ribose 1-diphosphate + L-Glutamine => 5-Phosphoribosylamine. 5-Phosphoribosylamine + Diphosphate + L-Glutamate <=> L-Glutamine + 5-Phospho-alpha-D-ribose 1-diphosphate + H2O (R01072, EC 2.4.2.14). Catalysed by amidophosphoribosyltransferase: purF (LAX80_008645).
(2) 5-Phosphoribosylamine => 5'-Phosphoribosylglycinamide. ATP + 5-Phosphoribosylamine + Glycine <=> ADP + Orthophosphate + 5'-Phosphoribosylglycinamide (R04144, EC 6.3.4.13). Catalysed by phosphoribosylamine---glycine ligase: purD (LAX80_008625).
(3) 5'-Phosphoribosylglycinamide => 5'-Phosphoribosyl-N-formylglycinamide. 10-Formyltetrahydrofolate + 5'-Phosphoribosylglycinamide <=> Tetrahydrofolate + 5'-Phosphoribosyl-N-formylglycinamide (R04325, EC 2.1.2.2). Catalysed by phosphoribosylglycinamide formyltransferase 1: purN (LAX80_008635).
(4) 5'-Phosphoribosyl-N-formylglycinamide => 2-(Formamido)-N1-(5'-phosphoribosyl)acetamidine. ATP + 5'-Phosphoribosyl-N-formylglycinamide + L-Glutamine + H2O <=> ADP + Orthophosphate + 2-(Formamido)-N1-(5'-phosphoribosyl)acetamidine + L-Glutamate (R04463, EC 6.3.5.3). Catalysed by phosphoribosylformylglycinamidine synthase subunit PurS: purS (LAX80_008660); phosphoribosylformylglycinamidine synthase subunit PurQ / glutaminase: purQ (LAX80_008655); phosphoribosylformylglycinamidine synthase subunit PurL: purL (LAX80_008650).
(5) 2-(Formamido)-N1-(5'-phosphoribosyl)acetamidine => Aminoimidazole ribotide. ATP + 2-(Formamido)-N1-(5'-phosphoribosyl)acetamidine <=> ADP + Orthophosphate + Aminoimidazole ribotide (R04208, EC 6.3.3.1). Catalysed by phosphoribosylformylglycinamidine cyclo-ligase: purM (LAX80_008640).
(6) Aminoimidazole ribotide => 5-Carboxyamino-1-(5-phospho-D-ribosyl)imidazole. ATP + Aminoimidazole ribotide + HCO3- <=> ADP + Orthophosphate + 5-Carboxyamino-1-(5-phospho-D-ribosyl)imidazole (R07404, EC 6.3.4.18). Catalysed by 5-(carboxyamino)imidazole ribonucleotide synthase: purK (LAX80_008675).
(7) 5-Carboxyamino-1-(5-phospho-D-ribosyl)imidazole <=> 1-(5-Phospho-D-ribosyl)-5-amino-4-imidazolecarboxylate (R07405, EC 5.4.99.18). Catalysed by 5-(carboxyamino)imidazole ribonucleotide mutase: purE (LAX80_008680).
(8) 1-(5-Phospho-D-ribosyl)-5-amino-4-imidazolecarboxylate <=> 1-(5'-Phosphoribosyl)-5-amino-4-(N-succinocarboxamide)-imidazole. ATP + 1-(5-Phospho-D-ribosyl)-5-amino-4-imidazolecarboxylate + L-Aspartate <=> ADP + Orthophosphate + 1-(5'-Phosphoribosyl)-5-amino-4-(N-succinocarboxamide)-imidazole (R04591, EC 6.3.2.6). Catalysed by phosphoribosylaminoimidazole-succinocarboxamide synthase: LAX80_008665.
(9) 1-(5'-Phosphoribosyl)-5-amino-4-(N-succinocarboxamide)-imidazole <=> 1-(5'-Phosphoribosyl)-5-amino-4-imidazolecarboxamide. 1-(5'-Phosphoribosyl)-5-amino-4-(N-succinocarboxamide)-imidazole <=> Fumarate + 1-(5'-Phosphoribosyl)-5-amino-4-imidazolecarboxamide (R04559, EC 4.3.2.2). Catalysed by adenylosuccinate lyase: purB (LAX80_008670).
(10) 1-(5'-Phosphoribosyl)-5-amino-4-imidazolecarboxamide => 1-(5'-Phosphoribosyl)-5-formamido-4-imidazolecarboxamide. 10-Formyltetrahydrofolate + 1-(5'-Phosphoribosyl)-5-amino-4-imidazolecarboxamide <=> Tetrahydrofolate + 1-(5'-Phosphoribosyl)-5-formamido-4-imidazolecarboxamide (R04560, EC 2.1.2.3). Catalysed by phosphoribosylaminoimidazolecarboxamide formyltransferase / IMP cyclohydrolase: purH (LAX80_008630).
(11) 1-(5'-Phosphoribosyl)-5-formamido-4-imidazolecarboxamide <=> IMP. IMP + H2O <=> 1-(5'-Phosphoribosyl)-5-formamido-4-imidazolecarboxamide (R01127, EC 3.5.4.10). Catalysed by phosphoribosylaminoimidazolecarboxamide formyltransferase / IMP cyclohydrolase: purH.

[Reaction sequence 2]
(1) IMP => Xanthosine 5'-phosphate. IMP + NAD+ + H2O <=> Xanthosine 5'-phosphate + NADH + H+ (R01130, EC 1.1.1.205). Catalysed by IMP dehydrogenase: LAX80_000635, guaB (LAX80_013550).
(2) Xanthosine 5'-phosphate => GMP. ATP + Xanthosine 5'-phosphate + Ammonia <=> AMP + Diphosphate + GMP (R01230, EC 6.3.5.2). Catalysed by GMP synthase (glutamine-hydrolysing): guaA (LAX80_005045). Alternatively: ATP + Xanthosine 5'-phosphate + L-Glutamine + H2O <=> AMP + Diphosphate + GMP + L-Glutamate (R01231, EC 6.3.5.2). Catalysed by GMP synthase (glutamine-hydrolysing): guaA.
(3) GMP <=> GDP. ATP + GMP <=> ADP + GDP (R00332, EC 2.7.4.8). Catalysed by guanylate kinase: gmk (LAX80_008975).
(4) GDP <=> GTP. ATP + GDP <=> ADP + GTP (R00330, EC 2.7.4.6). Catalysed by nucleoside-diphosphate kinase: ndk (LAX80_009485).

[Reaction sequence 3]
(1) IMP => N6-(1,2-Dicarboxyethyl)-AMP. GTP + IMP + L-Aspartate <=> GDP + Orthophosphate + N6-(1,2-Dicarboxyethyl)-AMP (R01135, EC 6.3.4.4). Catalysed by adenylosuccinate synthase: LAX80_000270.
(2) N6-(1,2-Dicarboxyethyl)-AMP => AMP. N6-(1,2-Dicarboxyethyl)-AMP <=> Fumarate + AMP (R01083, EC 4.3.2.2). Catalysed by adenylosuccinate lyase: purB.
(3) AMP <=> ADP. ATP + AMP <=> 2 ADP (R00127, EC 2.7.4.3). Catalysed by adenylate kinase: LAX80_012725.
(4) ADP <=> ATP. ATP + NDP <=> ADP + Nucleoside triphosphate (R00331, EC 2.7.4.6). Catalysed by nucleoside-diphosphate kinase: ndk.

[Reaction sequence 4]
(1) ADP => dADP. dADP + Thioredoxin disulfide + H2O <=> Thioredoxin + ADP (R02017, EC 1.17.4.1). Catalysed by ribonucleoside-diphosphate reductase alpha chain: LAX80_010595; ribonucleoside-diphosphate reductase beta chain: LAX80_010590.
(2) dADP <=> dATP. ATP + dADP <=> ADP + dATP (R01137, EC 2.7.4.6). Catalysed by nucleoside-diphosphate kinase: ndk.
(3) New starting compound: GDP => dGDP. dGDP + Thioredoxin disulfide + H2O <=> GDP + Thioredoxin (R02019, EC 1.17.4.1). Catalysed by ribonucleoside-diphosphate reductase alpha chain: LAX80_010595; ribonucleoside-diphosphate reductase beta chain: LAX80_010590.
(4) dGDP <=> dGTP. ATP + dGDP <=> ADP + dGTP (R01857, EC 2.7.4.6). Catalysed by nucleoside-diphosphate kinase: ndk.
(5) New starting compound: CDP => dCDP. dCDP + Thioredoxin disulfide + H2O <=> Thioredoxin + CDP (R02024, EC 1.17.4.1). Catalysed by ribonucleoside-diphosphate reductase alpha chain: LAX80_010595; ribonucleoside-diphosphate reductase beta chain: LAX80_010590.
(6) dCDP => dCTP. ATP + dCDP <=> ADP + dCTP (R02326, EC 2.7.4.6). Catalysed by nucleoside-diphosphate kinase: ndk.
(7) New starting compound: UDP => dUDP. dUDP + Thioredoxin disulfide + H2O <=> Thioredoxin + UDP (R02018, EC 1.17.4.1). Catalysed by ribonucleoside-diphosphate reductase alpha chain: LAX80_010595; ribonucleoside-diphosphate reductase beta chain: LAX80_010590.
(8) dUDP => dUTP. ATP + dUDP <=> ADP + dUTP (R02331, EC 2.7.4.6). Catalysed by nucleoside-diphosphate kinase: ndk.

[Further reactions]
* Inosine <=> Hypoxanthine. Inosine + Orthophosphate <=> Hypoxanthine + alpha-D-Ribose 1-phosphate (R01863, EC 2.4.2.1). Catalysed by purine-nucleoside phosphorylase: LAX80_009605; purine-nucleoside phosphorylase: deoD (LAX80_009120).
* Guanosine <=> Guanine. Guanosine + Orthophosphate <=> Guanine + alpha-D-Ribose 1-phosphate (R02147, EC 2.4.2.1). Catalysed by purine-nucleoside phosphorylase: LAX80_009605; purine-nucleoside phosphorylase: deoD.
* D-Ribose 5-phosphate => 5-Phospho-alpha-D-ribose 1-diphosphate. ATP + D-Ribose 5-phosphate <=> AMP + 5-Phospho-alpha-D-ribose 1-diphosphate (R01049, EC 2.7.6.1). Catalysed by ribose-phosphate pyrophosphokinase: LAX80_000905, LAX80_002275.
* 1-(5'-Phosphoribosyl)-5-amino-4-imidazolecarboxamide <=> 5-Amino-4-imidazolecarboxyamide. 1-(5'-Phosphoribosyl)-5-amino-4-imidazolecarboxamide + Diphosphate <=> 5-Amino-4-imidazolecarboxyamide + 5-Phospho-alpha-D-ribose 1-diphosphate (R04378, EC 2.4.2.7). Catalysed by adenine phosphoribosyltransferase: LAX80_007290.
* Adenine => Hypoxanthine. Adenine + H2O <=> Hypoxanthine + Ammonia (R01244, EC 3.5.4.2). Catalysed by adenine deaminase: ade (LAX80_008515).
* Hypoxanthine => IMP. IMP + Diphosphate <=> Hypoxanthine + 5-Phospho-alpha-D-ribose 1-diphosphate (R01132, EC 2.4.2.8). Catalysed by bifunctional protein TilS/HprT: LAX80_000970.
* Adenine <=> Deoxyadenosine. Deoxyadenosine + Orthophosphate <=> Adenine + 2-Deoxy-D-ribose 1-phosphate (R02557, EC 2.4.2.1). Catalysed by purine-nucleoside phosphorylase: LAX80_009605; purine-nucleoside phosphorylase: deoD.
* dAMP <=> dADP. ATP + dAMP <=> ADP + dADP (R01547, EC 2.7.4.3). Catalysed by adenylate kinase: LAX80_012725.
* Deoxyinosine <=> Hypoxanthine. Deoxyinosine + Orthophosphate <=> Hypoxanthine + 2-Deoxy-D-ribose 1-phosphate (R02748, EC 2.4.2.1). Catalysed by purine-nucleoside phosphorylase: LAX80_009605; purine-nucleoside phosphorylase: deoD.
* AMP <=> Adenine. AMP + Diphosphate <=> Adenine + 5-Phospho-alpha-D-ribose 1-diphosphate (R00190, EC 2.4.2.7). Catalysed by adenine phosphoribosyltransferase: LAX80_007290.
* Adenosine <=> Adenine. Adenosine + Orthophosphate <=> Adenine + alpha-D-Ribose 1-phosphate (R01561, EC 2.4.2.1). Catalysed by purine-nucleoside phosphorylase: LAX80_009605; purine-nucleoside phosphorylase: deoD.
* Xanthine => Xanthosine 5'-phosphate. Xanthosine 5'-phosphate + Diphosphate <=> Xanthine + 5-Phospho-alpha-D-ribose 1-diphosphate (R02142, EC 2.4.2.22, 2.4.2.8). Catalysed by xanthine phosphoribosyltransferase: LAX80_009260; bifunctional protein TilS/HprT: LAX80_000970.
* Xanthosine <=> Xanthine. Xanthosine + Orthophosphate <=> Xanthine + alpha-D-Ribose 1-phosphate (R02297, EC 2.4.2.1). Catalysed by purine-nucleoside phosphorylase: LAX80_009605; purine-nucleoside phosphorylase: deoD.
* P1,P4-Bis(5'-adenosyl)tetraphosphate => ADP. P1,P4-Bis(5'-adenosyl)tetraphosphate + H2O <=> 2 ADP (R00125, EC 3.6.1.41). Catalysed by bis(5'-nucleosyl)-tetraphosphatase (symmetrical): yqeK (LAX80_007095).
* ATP => dATP. ATP + Formate <=> dATP + CO2 + H2O (R11634, EC 1.1.98.6). Catalysed by ribonucleoside-triphosphate reductase (formate): nrdD (LAX80_001360).
* Guanine => GMP. GMP + Diphosphate <=> Guanine + 5-Phospho-alpha-D-ribose 1-diphosphate (R01229, EC 2.4.2.22, 2.4.2.8). Catalysed by xanthine phosphoribosyltransferase: LAX80_009260; bifunctional protein TilS/HprT: LAX80_000970.
* dGTP => dGMP. dGTP + H2O <=> dGMP + Diphosphate (R01855, EC 3.6.1.-). Catalysed by XTP/dITP diphosphohydrolase: LAX80_005760.
* dGMP <=> dGDP. ATP + dGMP <=> ADP + dGDP (R02090, EC 2.7.4.8). Catalysed by guanylate kinase: gmk.
* N6-Succino-2-amino-2'-deoxyadenylate => dZMP. N6-Succino-2-amino-2'-deoxyadenylate <=> dZMP + Fumarate (R12851, EC 4.3.2.2). Catalysed by adenylosuccinate lyase: purB.
* dZMP => dZDP. dZMP + ATP <=> dZDP + ADP (R12852, EC 2.7.4.8). Catalysed by guanylate kinase: gmk.
* dZDP => dZTP. dZDP + ATP <=> dZTP + ADP (R12853, EC 2.7.4.6). Catalysed by nucleoside-diphosphate kinase: ndk.
* Deoxyguanosine <=> Guanine. Deoxyguanosine + Orthophosphate <=> Guanine + 2-Deoxy-D-ribose 1-phosphate (R01969, EC 2.4.2.1). Catalysed by purine-nucleoside phosphorylase: LAX80_009605; purine-nucleoside phosphorylase: deoD.
* dGTP => Deoxyguanosine. dGTP + H2O <=> Deoxyguanosine + Triphosphate (R01856, EC 3.1.5.1). Catalysed by dGTPase: LAX80_012985, LAX80_012990.
* GTP => Guanosine 3'-diphosphate 5'-triphosphate. ATP + GTP <=> AMP + Guanosine 3'-diphosphate 5'-triphosphate (R00429, EC 2.7.6.5). Catalysed by GTP diphosphokinase / guanosine-3',5'-bis(diphosphate) 3'-diphosphatase: LAX80_007285; GTP pyrophosphokinase: LAX80_003615, LAX80_004465.
* Guanosine 3',5'-bis(diphosphate) <=> GDP. Guanosine 3',5'-bis(diphosphate) + H2O <=> GDP + Diphosphate (R00336, EC 3.1.7.2). Catalysed by GTP diphosphokinase / guanosine-3',5'-bis(diphosphate) 3'-diphosphatase: LAX80_007285.
* GTP => dGTP. GTP + Formate <=> dGTP + CO2 + H2O (R11633, EC 1.1.98.6). Catalysed by ribonucleoside-triphosphate reductase (formate): nrdD.
* IDP <=> ITP. ATP + IDP <=> ADP + ITP (R00722, EC 2.7.4.6). Catalysed by nucleoside-diphosphate kinase: ndk.
* ITP => IMP. ITP + H2O <=> IMP + Diphosphate (R00720, EC 3.6.1.66). Catalysed by XTP/dITP diphosphohydrolase: LAX80_005760.
* ADP-ribose => D-Ribose 5-phosphate. ADP-ribose + H2O <=> AMP + D-Ribose 5-phosphate (R01054, EC 3.6.1.13, 3.6.1.-). Catalysed by ADP-ribose diphosphatase: LAX80_009670.
* alpha-D-Ribose 1-phosphate <=> D-Ribose 5-phosphate (R01057, EC 5.4.2.2, 5.4.2.7). Catalysed by phosphoglucomutase: LAX80_011965; phosphopentomutase: deoB (LAX80_009610).
* XTP => Xanthosine 5'-phosphate. XTP + H2O <=> Xanthosine 5'-phosphate + Diphosphate (R02720, EC 3.6.1.66). Catalysed by XTP/dITP diphosphohydrolase: LAX80_005760.
* dIDP <=> dITP. ATP + dIDP <=> ADP + dITP (R03530, EC 2.7.4.6). Catalysed by nucleoside-diphosphate kinase: ndk.
* dITP => 2'-Deoxyinosine 5'-phosphate. dITP + H2O <=> 2'-Deoxyinosine 5'-phosphate + Diphosphate (R03531, EC 3.6.1.66). Catalysed by XTP/dITP diphosphohydrolase: LAX80_005760.
* 2',3'-Cyclic AMP => 3'-AMP. 2',3'-Cyclic AMP + H2O <=> 3'-AMP (R03537, EC 3.1.4.16). Catalysed by 2',3'-cyclic-nucleotide 2'-phosphodiesterase: LAX80_006665.
* 2',3'-Cyclic GMP => Guanosine 3'-phosphate. 2',3'-Cyclic GMP + H2O <=> Guanosine 3'-phosphate (R05135, EC 3.1.4.16). Catalysed by 2',3'-cyclic-nucleotide 2'-phosphodiesterase: LAX80_006665.

This pathway is Purine metabolism - Listeria marthii.
KEGG pathway lmar00230
Class: Metabolism > Nucleotide metabolism

[Modules complete in this genome]
* De novo purine biosynthesis, PRPP + glutamine => IMP (M00048)
* Adenine ribonucleotide biosynthesis, IMP => ADP,ATP (M00049)
* Guanine ribonucleotide biosynthesis, IMP => GDP,GTP (M00050)
* Deoxyribonucleotide biosynthesis, ADP/GDP/CDP/UDP => dATP/dGTP/dCTP/dUTP (M00053)
* PRPP biosynthesis, ribose-5P => PRPP (M00005)
